RAF-independent MAPK1/3 activation

Organism: Xenopus tropicalis
Source: Reactome R-XTR-112409; GO: ERK1 and ERK2 cascade (GO:0070371)

Inferred computationally, by protein orthology, from the curated human pathway; names of forms and residue numbers follow that pathway's proteins.

PMID: 22569528, 16393692, 17112607, 19520853, 15659800, 18199641, 10655059, 23954936, 22535895, 21135874, 16377629, 25378393

Parent pathway: ERK1/ERK2 pathway

Steps in order:

Step 1. p-T,Y MAPKs dimerize
2 p-T185,Y187-MAPK1 (mapk1) => p-T185,Y187 MAPK1 dimer
Location: cytosol
Where:
  p-T185,Y187-MAPK1 (mapk1): with O-phospho-L-threonine at 185, O4'-phospho-L-tyrosine at 187
  p-T185,Y187 MAPK1 dimer = complex of 2 p-T185,Y187-MAPK1 (mapk1)
PMID: 18775330, 15546878, 9604935, 1545823, 22569528, 19920141, 8394845, 19279408
Leads to: step 4, step 5, step 2
Leads on, in another pathway, to: Activated ERK1/2 threonine-phosphorylates FGFR4-associated FRS2 (in Negative regulation of FGFR4 signaling); Activated ERK1/2 threonine-phosphorylates FGFR2-associated FRS2 (in Negative regulation of FGFR2 signaling); MAPKs phosphorylate ETS1 and ETS2 (in Oncogene Induced Senescence); Activated ERK1/2 threonine-phosphorylates FGFR1-associated FRS2 (in Negative regulation of FGFR1 signaling); Activated ERK1/2 threonine-phosphorylates FGFR3-associated FRS2 (in Negative regulation of FGFR3 signaling); p-T,Y MAPK dimers translocate to nucleus (in Frs2-mediated activation)

Step 2. Phosphorylated MAPKs translocate into the nucleus
p-T,Y MAPK monomers and dimers [cytosol] => p-T,Y MAPK monomers and dimers [nucleoplasm]
Negative regulators: p-T,Y MAPK monomers and dimers:PEA15 [cytosol]
Where:
  p-T,Y MAPK monomers and dimers = any of p-T185,Y187 MAPK1 dimer, p-T185,Y187-MAPK1 (mapk1)
  p-T,Y MAPK monomers and dimers:PEA15 = complex of p-T,Y MAPK monomers and dimers, PEA15
PMID: 11546808, 18775330, 15546878, 9604935, 1545823, 22569528, 10508167, 19920141, 8394845, 12032311, 9927426, 19279408
Leads to: step 3
Leads on, in another pathway, to: ERK1/2/5 activate RSK1/2/3 (in ERK/MAPK targets); c-FOS activation by phospho ERK1/2 (in Activation of the AP-1 family of transcription factors)

Step 3. Nuclear DUSPs dephosphorylate MAPKs
H2O [cytosol] + p-T,Y MAPK monomers and dimers [nucleoplasm] => MAPK monomers and dimers [nucleoplasm] + Pi [nucleoplasm]
Enzyme or catalyst: nuclear MAPK DUSPs [nucleoplasm], protein tyrosine/serine/threonine phosphatase activity (EC 3.1.3)
Where:
  MAPK monomers and dimers = any of MAPK1, MAPK1 dimer
  MAPK1 dimer = complex of 2 MAPK1
  nuclear MAPK DUSPs = any of DUSP5, DUSP1, DUSP4, DUSP10, DUSP16
PMID: 22569528, 17208316, 20463170

Step 4. Cytosolic DUSPs dephosphorylate MAPKs
p-T,Y MAPK monomers and dimers + H2O => MAPK monomers and dimers + Pi
Location: cytosol
Enzyme or catalyst: cytosolic MAPK DUSPs, protein tyrosine/serine/threonine phosphatase activity (EC 3.1.3)
Where:
  cytosolic MAPK DUSPs = any of DUSP6, DUSP7, DUSP9, DUSP16, DUSP10
PMID: 22569528, 17208316, 20463170

Step 5. PEA15 binds MAPK monomers and dimers
p-T,Y MAPK monomers and dimers + PEA15 => p-T,Y MAPK monomers and dimers:PEA15
Location: cytosol
PMID: 23575685, 14506247, 14707138, 11702783

Participating genes (10): dusp1, dusp10, dusp16, dusp4, dusp5, dusp6, dusp7, dusp9, mapk1, pea15